L-phenylalanine degradation in Aliidiomarina halalkaliphila

Class: Amino-acid degradation. Proteins placed by automatic annotation (unreviewed entries).

Sub-pathway: acetoacetate and fumarate from L-phenylalanine
Step 1 of 6: phenylalanine 4-monooxygenase (EC 1.14.16.1). Genes: FM042_02020 (A0A552X3R4)
  (6R)-L-erythro-5,6,7,8-tetrahydrobiopterin + L-phenylalanine + O2 = (4aS,6R)-4a-hydroxy-L-erythro-5,6,7,8-tetrahydrobiopterin + L-tyrosine [RHEA:20273]
